Cytoskeleton organisation > microtubular network > alpha-beta-Tubulin heterodimer
Beta vulgaris, MapMan bin assignment (PLAZA 5.0)

Identifier: 20.1.1
Parent bin: Cytoskeleton organisation > microtubular network
Child terms with annotated genes: Cytoskeleton organisation > microtubular network > alpha-beta-Tubulin heterodimer > component alpha-Tubulin (4); Cytoskeleton organisation > microtubular network > alpha-beta-Tubulin heterodimer > component beta-Tubulin (4)

Cytoskeleton organisation > microtubular network > alpha-beta-Tubulin heterodimer > component alpha-Tubulin (4):
EL10Ac3g06837, EL10Ac4g10383, EL10Ac5g10969, EL10Ac6g14953

Cytoskeleton organisation > microtubular network > alpha-beta-Tubulin heterodimer > component beta-Tubulin (4):
EL10Ac1g02189, EL10Ac3g07267, EL10Ac5g12782, EL10Ac5g13058
